Aeromonas_bestiarum_S25_bc25__testmultiplegenomes_RAST_fbamodel_SEED_model (TheMEMOLab/SalmonMicrobialGenomeAtlas_SMGA): Lipopolysaccharide biosynthesis
Organism: Aeromonas bestiarum
20 reactions and 21 genes.
The model file names no subsystems; reactions are grouped by the subsystem or pathway that their identifiers have in BiGG, VMH, KEGG or MetaCyc, so a group may be only a fragment of its pathway.

- H2O + Phosphoenolpyruvate + D-Arabinose5-phosphate → Phosphate + 3-Deoxy-D-manno-octulosonate8-phosphate in the cytosol_0. phosphoenolpyruvate D arabinose 5 phosphate C 1 carboxyvinyltransferase phosphate hydrolysing 2 carboxy 2 oxoethyl forming (EC 2.5.1.55, 4.1.2.16), encoded by Aeromonas_bestiarum_S25_bc25__testmultiplegenomes.RAST.CDS.1358.
- H2O + 3-Deoxy-D-manno-octulosonate8-phosphate → Phosphate + KDO in the cytosol_0. 3-Deoxy-D-manno-octulosonate-8-phosphate 8-phosphohydrolase (EC 3.1.3.45), encoded by Aeromonas_bestiarum_S25_bc25__testmultiplegenomes.RAST.CDS.526.
- CTP + KDO → PPi + H+ + CMP-KDO in the cytosol_0. CTP:3-deoxy-D-manno-octulosonate cytidylyltransferase (EC 2.7.7.38), encoded by Aeromonas_bestiarum_S25_bc25__testmultiplegenomes.RAST.CDS.3139.
- CMP-KDO + KDO-lipid IV(A) ⇌ CMP + H+ + kdo2-lipid iva in the cytosol_0. CMP 3 deoxy D manno oct 2 ulosonate KDO lipid IVA 3 deoxy D manno oct 2 ulosonate transferase (EC 2.4.99.13), encoded by Aeromonas_bestiarum_S25_bc25__testmultiplegenomes.RAST.CDS.34.
- kdo2-lipid iva + Dodecanoyl-ACP → Lauroyl-KDO2-lipid IV(A) + ACP in the cytosol_0. Endotoxin Synthesis (lauroyl transferase) (EC 2.3.1.-, 2.3.1.241), encoded by Aeromonas_bestiarum_S25_bc25__testmultiplegenomes.RAST.CDS.2628 or Aeromonas_bestiarum_S25_bc25__testmultiplegenomes.RAST.CDS.4297 or Aeromonas_bestiarum_S25_bc25__testmultiplegenomes.RAST.CDS.2629.
- Lauroyl-KDO2-lipid IV(A) + Myristoyl-ACP → ACP + kdo2-lipid a in the cytosol_0. Endotoxin Synthesis (myristoyl transferase) (EC 2.3.1.-), encoded by unknown gene.
- CMP-KDO + Lipid IV(A) ⇌ CMP + H+ + KDO-lipid IV(A) in the cytosol_0. CMP 3 deoxy D manno oct 2 ulosonate lipid IVA 3 deoxy D manno oct 2 ulosonate transferase (EC 2.4.99.12), encoded by Aeromonas_bestiarum_S25_bc25__testmultiplegenomes.RAST.CDS.34.
- ATP + KDO-lipid IV(A) → ADP + H+ + 4-O-Phospho-alpha-Kdo-(2->6)-lipid IVA in the cytosol_0. ATP KDO lipid IVA 3 deoxy alpha D manno oct 2 ulopyranose 4 phosphotransferase (EC 2.7.1.166), encoded by Aeromonas_bestiarum_S25_bc25__testmultiplegenomes.RAST.CDS.80.
- Sedoheptulose7-phosphate ⇌ D-Glycero-D-manno-heptose7-phosphate in the cytosol_0. D glycero beta D manno heptose 7 phosphate aldose ketose isomerase (EC 5.3.1.28), encoded by Aeromonas_bestiarum_S25_bc25__testmultiplegenomes.RAST.CDS.1695.
- ATP + D-Glycero-D-manno-heptose7-phosphate → ADP + H+ + D-Glycero-D-manno-heptose1-7-bisphosphate in the cytosol_0. ATP D glycero beta D manno heptose 7 phosphate 1 phosphotransferase (EC 2.7.1.167), encoded by Aeromonas_bestiarum_S25_bc25__testmultiplegenomes.RAST.CDS.4296 or Aeromonas_bestiarum_S25_bc25__testmultiplegenomes.RAST.CDS.4296.
- H2O + D-Glycero-D-manno-heptose1-7-bisphosphate → Phosphate + D-Glycero-D-manno-heptose1-phosphate in the cytosol_0. D glycero beta D manno heptose 1 7 bisphosphate 7 phosphohydrolase (EC 3.1.3.82), encoded by Aeromonas_bestiarum_S25_bc25__testmultiplegenomes.RAST.CDS.438.
- ATP + D-Glycero-D-manno-heptose1-phosphate → PPi + ADP-D-glycero-D-manno-heptose in the cytosol_0. ATP D glycero beta D manno heptose 1 phosphate adenylyltransferase (EC 2.7.7.70), encoded by Aeromonas_bestiarum_S25_bc25__testmultiplegenomes.RAST.CDS.4296 or Aeromonas_bestiarum_S25_bc25__testmultiplegenomes.RAST.CDS.4296.
- ADP-D-glycero-D-manno-heptose ⇌ ADP-L-glycero-D-manno-heptose in the cytosol_0. ADP-D-glycero-D-manno-heptose 6-epimerase (EC 5.1.3.20), encoded by Aeromonas_bestiarum_S25_bc25__testmultiplegenomes.RAST.CDS.250.
- UDP-N-acetylglucosamine + H+ + HMA → UDP-3-O-(beta-hydroxymyristoyl)-N-acetylglucosamine + ACP in the cytosol_0. 3 Hydroxytetradecanoly acyl carrier protein UDP N acetyl glucosamine 3 O 3 hydroxytetradecanoyltransferase (EC 2.3.1.129), encoded by Aeromonas_bestiarum_S25_bc25__testmultiplegenomes.RAST.CDS.3642 or (Aeromonas_bestiarum_S25_bc25__testmultiplegenomes.RAST.CDS.3938 or Aeromonas_bestiarum_S25_bc25__testmultiplegenomes.RAST.CDS.2501 or Aeromonas_bestiarum_S25_bc25__testmultiplegenomes.RAST.CDS.3937).
- H2O + UDP-3-O-(beta-hydroxymyristoyl)-N-acetylglucosamine ⇌ Acetate + UDP-3-O-(beta-hydroxymyristoyl)-D-glucosamine in the cytosol_0. UDP 3 O 3R 3 hydroxymyristoyl N acetylglucosamine amidohydrolase (EC 3.5.1.108), encoded by Aeromonas_bestiarum_S25_bc25__testmultiplegenomes.RAST.CDS.618.
- UDP-3-O-(beta-hydroxymyristoyl)-D-glucosamine + HMA → UDP-2,3-bis(3-hydroxytetradecanoyl)glucosamine + ACP in the cytosol_0. 3R 3 hydroxymyristoyl acyl carrier protein UDP 3 O 3R 3 hydroxymyristoyl alpha D glucosamine N acetyltransferase (EC 2.3.1.191), encoded by Aeromonas_bestiarum_S25_bc25__testmultiplegenomes.RAST.CDS.3644.
- UDP-2,3-bis(3-hydroxytetradecanoyl)glucosamine + Lipid X ⇌ UDP + Lipid A disaccharide in the cytosol_0. UDP 2 3 bis3 hydroxytetradecanoylglucosamine 2 3 bis 3 hydroxytetradecanoyl alpha D glucosaminyl 1 phosphate 2 3 bis3 hydroxytetradecanoyl glucosaminyltransferase (EC 2.4.1.182), encoded by Aeromonas_bestiarum_S25_bc25__testmultiplegenomes.RAST.CDS.3641.
- ATP + Lipid A disaccharide → ADP + H+ + Lipid IV(A) in the cytosol_0. ATP 2 3 2 3 tetrakis3 hydroxytetradecanoyl D glucosaminyl beta D 1 6 glucosaminyl alpha phosphate 4 O phosphotransferase (EC 2.7.1.130), encoded by Aeromonas_bestiarum_S25_bc25__testmultiplegenomes.RAST.CDS.3141.
- H2O + UDP-2,3-bis(3-hydroxytetradecanoyl)glucosamine → 2 H+ + UMP + Lipid X in the cytosol_0. UDP 2 3 bis3R 3 hydroxymyristoyl alpha D glucosamine 2 3 bis3R 3 hydroxymyristoyl beta D glucosaminyl 1 phosphate phosphohydrolase (EC 3.6.1.54), encoded by Aeromonas_bestiarum_S25_bc25__testmultiplegenomes.RAST.CDS.3110.
- Sedoheptulose7-phosphate ⇌ (5R)-5-[(1R)-1-hydroxy-2-(phosphonatooxy)ethyl]-alpha-D-lyxopyranose in the cytosol_0. D-glycero-alpha-D-manno-heptose 7-phosphate aldose-ketose-isomerase (EC 5.3.1.28), encoded by Aeromonas_bestiarum_S25_bc25__testmultiplegenomes.RAST.CDS.1695.

Genes: Aeromonas_bestiarum_S25_bc25__testmultiplegenomes.RAST.CDS.3141, Aeromonas_bestiarum_S25_bc25__testmultiplegenomes.RAST.CDS.1358, Aeromonas_bestiarum_S25_bc25__testmultiplegenomes.RAST.CDS.4296, Aeromonas_bestiarum_S25_bc25__testmultiplegenomes.RAST.CDS.526, Aeromonas_bestiarum_S25_bc25__testmultiplegenomes.RAST.CDS.438, Aeromonas_bestiarum_S25_bc25__testmultiplegenomes.RAST.CDS.3641, Aeromonas_bestiarum_S25_bc25__testmultiplegenomes.RAST.CDS.3644, Aeromonas_bestiarum_S25_bc25__testmultiplegenomes.RAST.CDS.1695, Aeromonas_bestiarum_S25_bc25__testmultiplegenomes.RAST.CDS.618, Aeromonas_bestiarum_S25_bc25__testmultiplegenomes.RAST.CDS.3139, Aeromonas_bestiarum_S25_bc25__testmultiplegenomes.RAST.CDS.2628, Aeromonas_bestiarum_S25_bc25__testmultiplegenomes.RAST.CDS.4297, Aeromonas_bestiarum_S25_bc25__testmultiplegenomes.RAST.CDS.2629, Aeromonas_bestiarum_S25_bc25__testmultiplegenomes.RAST.CDS.34, Aeromonas_bestiarum_S25_bc25__testmultiplegenomes.RAST.CDS.3642, Aeromonas_bestiarum_S25_bc25__testmultiplegenomes.RAST.CDS.3938, Aeromonas_bestiarum_S25_bc25__testmultiplegenomes.RAST.CDS.2501, Aeromonas_bestiarum_S25_bc25__testmultiplegenomes.RAST.CDS.3937, Aeromonas_bestiarum_S25_bc25__testmultiplegenomes.RAST.CDS.3110, Aeromonas_bestiarum_S25_bc25__testmultiplegenomes.RAST.CDS.250, Aeromonas_bestiarum_S25_bc25__testmultiplegenomes.RAST.CDS.80